One subsystem of Gut microbiome atlas model msp_0293, a genome-scale metabolic model of unclassified Bacteroides (metagenomic species pangenome msp_0293): 13 reactions.
The model file names no subsystems; reactions are grouped by the subsystem or pathway that their identifiers have in BiGG, VMH, KEGG or MetaCyc, so a group may be only a fragment of its pathway.

1. hydrogen-peroxide:hydrogen-peroxide oxidoreductase, EC 1.11.1.6
   2 H2O2 -> 2 H2O + O2  (cytosol)

2. 4-Hydroxy-2-oxoglutarate glyoxylate-lyase, EC 4.1.3.16, 4.1.1.3, 4.1.2.14
   4-Hydroxy-2-oxoglutarate -> Pyruvate + Glyoxalate  (cytosol)

3. Glycolate:NAD+ oxidoreductase, EC 1.1.1.26, 1.1.1.29
   NADH + Glyoxalate + H+ -> NAD + Glycolate  (cytosol)

4. (S)-2-Hydroxy-acid:oxygen 2-oxidoreductase, EC 1.1.3.15
   O2 + Glycolate -> H2O2 + Glyoxalate  (cytosol)

5. Formate:NAD+ oxidoreductase, EC 1.2.1.2
   NAD + Formate -> NADH + CO2  (cytosol)

6. glycine synthase, EC 2.1.2.10
   NAD + Glycine + Tetrahydrofolate <-> NADH + CO2 + NH3 + 5-10-Methylenetetrahydrofolate  (cytosol)

7. (R)-Glycerate:NAD+ oxidoreductase, EC 1.1.1.60
   NADH + H+ + Tartronate semialdehyde -> NAD + Glycerate  (cytosol)

8. (R)-Glycerate:NADP+ oxidoreductase, EC 1.1.1.60
   NADPH + H+ + Tartronate semialdehyde -> NADP + Glycerate  (cytosol)

9. Glycol:NAD+ oxidoreductase, EC 1.1.1.77
   NAD + 1,2-Ethanediol <-> NADH + H+ + Glycolaldehyde  (cytosol)

10. glycolaldehyde:NAD+ oxidoreductase, EC 1.2.1.21
   H2O + NAD + Glycolaldehyde -> NADH + 2 H+ + Glycolate  (cytosol)

11. D-Ribulose 1,5-bisphosphate carboxy-lyase (dimerizing), EC 4.1.1.39
   O2 + D-Ribulose 1,5-bisphosphate -> 2 H+ + 3-Phosphoglycerate + 2-Phosphoglycolate  (cytosol)

12. 2-Phosphoglycolate phosphohydrolase, EC 3.1.3.18
   H2O + 2-Phosphoglycolate -> Phosphate + H+ + Glycolate  (cytosol)

13. L-Glutamate:ferredoxin oxidoreductase (transaminating), EC 1.4.7.1
   2-Oxoglutarate + L-Glutamine + 2 H+ + 2 Reducedferredoxin -> 2 L-Glutamate + 2 Oxidizedferredoxin  (cytosol)

Subsystem: Glyoxylate and dicarboxylate metabolism